adam17
Organism: Xenopus tropicalis

Receptors in cell-cell communication lists:
cd9: listed by ConnectomeDB2025; inferred from the human pair; PMID 21365281
il1r2: listed by ConnectomeDB2025; inferred from the human pair; PMID 22575642
il6r: listed by ConnectomeDB2025; inferred from the human pair; PMID 22575642
itga5: listed by ConnectomeDB2025; inferred from the human pair; PMID 14970227
itga6: listed by ConnectomeDB2025; inferred from the human pair; PMID 23888051
itgb1: listed by ConnectomeDB2025; inferred from the human pair; PMID 14970227, 23888051
tnfrsf1a: listed by ConnectomeDB2025; inferred from the human pair; PMID 28794434